Type IX secretion/gliding motility system in Panacibacter ginsenosidivorans Gsoil1550

Genome GCF_007971225.1 (Bacteroidota); 14 of 17 orthologous groups present.

- PorK, Type IX secretion system/gliding motility periplasmic component PorK/GldK, forms PorK-PorN ring (COG6063): FRZ67_RS09495 (WP_147189325.1, 428 aa)
- PorL, Type IX secretion system/gliding motility motor stator component PorL/GldL (COG6064): FRZ67_RS09490 (WP_147189324.1, 253 aa)
- PorM, Type IX secretion system/gliding motility motor rotor component PorM/GldM (COG6065): FRZ67_RS09485 (WP_147189323.1, 506 aa)
- PorN, Type IX secretion system/gliding motility periplasmic component PorN/GldN, forms PorK-PorN ring (COG6066): FRZ67_RS09480 (WP_147189322.1, 366 aa)
- PorP, Outer membrane porin, includes type IX secretion system component PorP/SprF (COG6067): FRZ67_RS00895 (WP_147187727.1, 341 aa), FRZ67_RS07515 (WP_147188954.1, 354 aa), FRZ67_RS08965 (WP_147189227.1, 344 aa), FRZ67_RS20805 (WP_147192498.1, 356 aa), FRZ67_RS22915 (WP_147192887.1, 347 aa)
- PorT, Type IX secretion system outer membrane porin PorT/SprT, contains beta-barrel domain (COG6069): FRZ67_RS01710 (WP_147187881.1, 471 aa), FRZ67_RS05995 (WP_147188675.1, 199 aa), FRZ67_RS09870 (WP_147189388.1, 251 aa), FRZ67_RS10745 (WP_158638350.1, 240 aa), FRZ67_RS13410 (WP_147190060.1, 211 aa), FRZ67_RS13455 (WP_147190077.1, 257 aa), FRZ67_RS15980 (WP_158638385.1, 243 aa), FRZ67_RS21025 (WP_147192538.1, 191 aa), FRZ67_RS22870 (WP_147192878.1, 401 aa)
- PorV, Type IX secretion system outer membrane component PorV/LptO (COG6071): FRZ67_RS09670 (WP_147189354.1, 378 aa)
- PorW, Type IX secretion system component PorW/SprE, contains TPR repeats (COG6072): FRZ67_RS06430 (WP_147188751.1, 989 aa)
- Plug, Type IX secretion system periplasmic plug component (COG6074): FRZ67_RS04160 (WP_147188326.1, 425 aa)
- PorX, Response regulator PorX of type IX secretion system, combines REC and PglZ domains (COG6076): FRZ67_RS15850 (WP_147190997.1, 518 aa)
- SprA, Type IX secretion system outer membrane translocon component Sov/SprA (COG6073): FRZ67_RS01570 (WP_225975470.1, 2406 aa)
- SprB, Cell surface protein, contains SprB repeat of type IX secretion system (COG6075): FRZ67_RS04570 (WP_147188406.1, 711 aa), FRZ67_RS05245 (WP_158638308.1, 1093 aa), FRZ67_RS06300 (WP_147188726.1, 1448 aa), FRZ67_RS10790 (WP_158638351.1, 1076 aa), FRZ67_RS13170 (WP_147190013.1, 294 aa), FRZ67_RS13440 (WP_147190071.1, 170 aa), FRZ67_RS14540 (WP_147190496.1, 1646 aa)
- CTD-A, Type IX system secreted protein, contains C-terminal sorting domain type A (COG6083): FRZ67_RS00555 (WP_147187663.1, 266 aa), FRZ67_RS00635 (WP_147187677.1, 505 aa), FRZ67_RS00715 (WP_158638268.1, 447 aa), FRZ67_RS01245 (WP_147187794.1, 577 aa), FRZ67_RS01250 (WP_158638277.1, 532 aa), FRZ67_RS01330 (WP_147187810.1, 117 aa), FRZ67_RS01340 (WP_147187812.1, 1610 aa), FRZ67_RS01440 (WP_147187832.1, 1700 aa), FRZ67_RS01725 (WP_147187884.1, 987 aa), FRZ67_RS01810 (WP_158638280.1, 889 aa), FRZ67_RS02340 (WP_147188000.1, 626 aa), FRZ67_RS03045 (WP_147188131.1, 574 aa), FRZ67_RS04550 (WP_147188402.1, 854 aa), FRZ67_RS04570 (WP_147188406.1, 711 aa), FRZ67_RS04865 (WP_158638305.1, 377 aa), FRZ67_RS05245 (WP_158638308.1, 1093 aa), FRZ67_RS05260 (WP_147188539.1, 78 aa), FRZ67_RS05310 (WP_147188548.1, 784 aa), FRZ67_RS05405 (WP_147188567.1, 2303 aa), FRZ67_RS05500 (WP_147188582.1, 469 aa), FRZ67_RS05510 (WP_147188584.1, 771 aa), FRZ67_RS05525 (WP_147188587.1, 583 aa), FRZ67_RS05555 (WP_147188593.1, 538 aa), FRZ67_RS05935 (WP_147188663.1, 1515 aa), FRZ67_RS06205 (WP_147188707.1, 516 aa), FRZ67_RS06210 (WP_147188708.1, 517 aa), FRZ67_RS06215 (WP_147188709.1, 1002 aa), FRZ67_RS06220 (WP_147188710.1, 993 aa), FRZ67_RS06225 (WP_147188711.1, 206 aa), FRZ67_RS06270 (WP_147188720.1, 749 aa), FRZ67_RS06300 (WP_147188726.1, 1448 aa), FRZ67_RS06575 (WP_158638323.1, 495 aa), FRZ67_RS06900 (WP_147188835.1, 606 aa), FRZ67_RS06985 (WP_147188846.1, 918 aa), FRZ67_RS07505 (WP_158638326.1, 97 aa), FRZ67_RS07670 (WP_147188985.1, 971 aa), FRZ67_RS08010 (WP_147189048.1, 1145 aa), FRZ67_RS08020 (WP_147189050.1, 436 aa), FRZ67_RS08210 (WP_158638331.1, 148 aa), FRZ67_RS08235 (WP_147189088.1, 481 aa), FRZ67_RS08420 (WP_147189125.1, 1038 aa), FRZ67_RS08470 (WP_147189134.1, 429 aa), FRZ67_RS09155 (WP_147189261.1, 696 aa), FRZ67_RS10785 (WP_147189564.1, 680 aa), FRZ67_RS10790 (WP_158638351.1, 1076 aa), FRZ67_RS10940 (WP_158638352.1, 494 aa), FRZ67_RS11380 (WP_147189678.1, 881 aa), FRZ67_RS12410 (WP_147189872.1, 651 aa), FRZ67_RS13170 (WP_147190013.1, 294 aa), FRZ67_RS13440 (WP_147190071.1, 170 aa), FRZ67_RS13820 (WP_158638370.1, 1423 aa), FRZ67_RS14540 (WP_147190496.1, 1646 aa), FRZ67_RS14795 (WP_147190587.1, 686 aa), FRZ67_RS15460 (WP_147190858.1, 1330 aa), FRZ67_RS15525 (WP_147190884.1, 613 aa), FRZ67_RS15680 (WP_147190939.1, 531 aa), FRZ67_RS16210 (WP_147191134.1, 474 aa), FRZ67_RS16685 (WP_147191317.1, 1021 aa), FRZ67_RS18350 (WP_147191961.1, 519 aa), FRZ67_RS18370 (WP_147191967.1, 367 aa), FRZ67_RS18375 (WP_147191969.1, 966 aa), FRZ67_RS18570 (WP_147192043.1, 495 aa), FRZ67_RS18580 (WP_147192047.1, 965 aa), FRZ67_RS19270 (WP_147192221.1, 192 aa), FRZ67_RS20255 (WP_147192397.1, 402 aa), FRZ67_RS20310 (WP_158638418.1, 600 aa), FRZ67_RS20315 (WP_147192409.1, 643 aa), FRZ67_RS20460 (WP_147192434.1, 722 aa), FRZ67_RS21095 (WP_147192549.1, 647 aa), FRZ67_RS21595 (WP_147192641.1, 640 aa), FRZ67_RS21985 (WP_158638430.1, 274 aa), FRZ67_RS22080 (WP_147192733.1, 1632 aa), FRZ67_RS22530 (WP_147192814.1, 904 aa), FRZ67_RS22535 (WP_158638433.1, 1122 aa), FRZ67_RS22770 (WP_158638438.1, 890 aa), FRZ67_RS22820 (WP_147192868.1, 815 aa), FRZ67_RS22900 (WP_147192884.1, 954 aa), FRZ67_RS22995 (WP_147192903.1, 1329 aa), FRZ67_RS23890 (WP_317131464.1, 865 aa)
- CTD-B, Type IX system secreted protein, contains C-terminal sorting domain type B (COG6085): FRZ67_RS01615 (WP_147187865.1, 1164 aa), FRZ67_RS02330 (WP_147187998.1, 885 aa), FRZ67_RS04240 (WP_147188342.1, 672 aa), FRZ67_RS04670 (WP_158638303.1, 518 aa), FRZ67_RS07520 (WP_147188955.1, 1615 aa), FRZ67_RS07525 (WP_225975587.1, 929 aa), FRZ67_RS07555 (WP_158638327.1, 639 aa), FRZ67_RS10760 (WP_147189559.1, 870 aa), FRZ67_RS13075 (WP_147189994.1, 896 aa), FRZ67_RS14600 (WP_147190517.1, 647 aa), FRZ67_RS20810 (WP_158638420.1, 1769 aa), FRZ67_RS22340 (WP_147192777.1, 921 aa), FRZ67_RS23055 (WP_158638441.1, 447 aa), FRZ67_RS23305 (WP_158638273.1, 135 aa)
Not found in this genome: PorQ (COG6068), PorU (COG6070), CTD-C (COG6086)
